Organism: Filimonas lacunae NBRC 104114, genome GCF_002355595.1 (Bacteroidota); 13 of 18 orthologous groups of one pathway present.

- Glk, Glucokinase (COG0837; EC 2.7.1.2): FLA_RS27285 (WP_231940339.1, 345 aa)
- Pgi, Glucose-6-phosphate isomerase (COG0166; EC 5.3.1.9): FLA_RS11675 (WP_076380667.1, 551 aa)
- PfkA, 6-phosphofructokinase, ATP- or PPi-dependent (COG0205; EC 2.7.1.11;EC 2.7.1.90): FLA_RS05920 (WP_076380165.1, 327 aa)
- RbsK, 6-phosphofructokinase, ribokinase family (COG0524; EC 2.7.1.11): FLA_RS00430 (WP_076379509.1, 296 aa), FLA_RS02555 (WP_076381830.1, 342 aa), FLA_RS14920 (WP_076377956.1, 291 aa), FLA_RS25810 (WP_076375767.1, 308 aa)
- Fba, Fructose bisphosphate aldolase, class II (COG0191; EC 4.1.2.13): FLA_RS08625 (WP_076381133.1, 355 aa)
- FbaB, Fructose bisphosphate aldolase, class IA (COG1830; EC 4.1.2.13): FLA_RS03860 (WP_076381877.1, 357 aa)
- TpiA, Triosephosphate isomerase (COG0149; EC 5.3.1.1): FLA_RS10945 (WP_076380503.1, 254 aa)
- GapA, Glyceraldehyde-3-phosphate dehydrogenase (COG0057; EC 1.2.1.12): FLA_RS01155 (WP_076379380.1, 337 aa), FLA_RS03165 (WP_076381997.1, 321 aa)
- Pgk, 3-phosphoglycerate kinase (COG0126; EC 2.7.2.3): FLA_RS01160 (WP_076379379.1, 402 aa)
- GpmA, Phosphoglycerate mutase, BPG-dependent (COG0588; EC 5.4.2.11): FLA_RS01435 (WP_076381630.1, 229 aa)
- GpmI, Phosphoglycerate mutase, BPG-independent (COG0696; EC 5.4.2.12): FLA_RS29835 (WP_076379793.1, 508 aa)
- Eno, Enolase (COG0148; EC 4.2.1.11): FLA_RS29435 (WP_076377091.1, 428 aa)
- PykF, Pyruvate kinase (COG0469; EC 2.7.1.40): FLA_RS05915 (WP_076380166.1, 498 aa)
Not found in this genome: Hxk (COG5026), OxdD (COG2140), Pfk2 (COG4809), Fba1 (COG3588), ApgM (COG3635)

Pathway or system: Glycolysis.
